Organism: Aspergillus caelatus. Proteins placed by automatic annotation (unreviewed entries).

Sub-pathway: chorismate from D-erythrose 4-phosphate and phosphoenolpyruvate
Step 1 of 7: 3-deoxy-7-phosphoheptulonate synthase (EC 2.5.1.54). Genes: BDV27DRAFT_167026 (A0A5N6ZUI5), BDV27DRAFT_125695 (A0A5N7A8L6)
  D-erythrose 4-phosphate + phosphoenolpyruvate + H2O = 7-phospho-2-dehydro-3-deoxy-D-arabino-heptonate + phosphate [RHEA:14717]
Step 6 of 7: 3-phosphoshikimate 1-carboxyvinyltransferase (EC 2.5.1.19); 3-dehydroquinate synthase (EC 4.2.3.4); 3-dehydroquinate dehydratase (EC 4.2.1.10); shikimate dehydrogenase (NADP(+)) (EC 1.1.1.25); shikimate kinase (EC 2.7.1.71). Genes: BDV27DRAFT_96072 (A0A5N7AAI5)
  3-phosphoshikimate + phosphoenolpyruvate = 5-O-(1-carboxyvinyl)-3-phosphoshikimate + phosphate [RHEA:21256]
  7-phospho-2-dehydro-3-deoxy-D-arabino-heptonate = 3-dehydroquinate + phosphate [RHEA:21968]
  3-dehydroquinate = 3-dehydroshikimate + H2O [RHEA:21096]
  shikimate + NADP(+) = 3-dehydroshikimate + NADPH + H(+) [RHEA:17737]
  shikimate + ATP = 3-phosphoshikimate + ADP + H(+) [RHEA:13121]
Step 7 of 7: chorismate synthase (EC 4.2.3.5). Genes: BDV27DRAFT_139462 (A0A5N6ZI78)
  5-O-(1-carboxyvinyl)-3-phosphoshikimate = chorismate + phosphate [RHEA:21020]

Not placed at a step:
Other members. Genes: BDV27DRAFT_125582 (A0A5N7AB19)

Pathway: chorismate biosynthesis (metabolic intermediate biosynthesis) in Aspergillus caelatus.
